Phosphatidylinositol phosphate biosynthesis in Mycolicibacterium moriokaense

Class: Phospholipid metabolism. Proteins placed by automatic annotation (unreviewed entries).

Member. Genes: C8E89_10516 (A0A318HN09)
  1,2-di-(9Z-octadecenoyl)-sn-glycero-3-cytidine-5'-diphosphate + 1D-myo-inositol 3-phosphate = 1,2-di-(9Z-octadecenoyl)-sn-glycero-3-phospho-(1D-myo-inositol-3-phosphate) + CMP + H(+) [RHEA:61216]
  a CDP-1,2-diacyl-sn-glycerol + 1D-myo-inositol 3-phosphate = a 1,2-diacyl-sn-glycero-3-phospho-(1D-myo-inositol-3-phosphate) + CMP + H(+) [RHEA:60504]
